O-Antigen repeat unit biosynthesis - Schaalia odontolytica
KEGG pathway soo00542
Organism: Schaalia odontolytica (Prokaryotes > Bacteria > Actinomycetota > Schaalia)
Genes are placed on KEGG's reference pathway by orthology. The organism may not use every step.
Class: Metabolism > Glycan biosynthesis and metabolism

Genes
FBF35_04140: undecaprenyl/decaprenyl-phosphate alpha-N-acetylglucosaminyl 1-phosphate transferase [K02851; EC 2.7.8.33, 2.7.8.35]
